MapMan bin: Solute transport > carrier-mediated transport > CDF superfamily > CaCA family > cation exchanger (NCL/EF-CAX)
Species: Arabidopsis thaliana
Database: MapMan bin assignment (PLAZA 5.0)
Identifier: 24.2.9.1.4
Parent bin: Solute transport > carrier-mediated transport > CDF superfamily > CaCA family

Genes assigned to this bin (5):
AT1G29020 AT1G29025 AT1G53210 AT2G34020 AT2G34030
